Organism: Ilyomonas limi. Proteins placed by automatic annotation (unreviewed entries).

Sub-pathway: chorismate from D-erythrose 4-phosphate and phosphoenolpyruvate
Step 3 of 7: 3-dehydroquinate dehydratase (EC 4.2.1.10). Genes: aroQ (FC093_18230, A0A4U3KWH3)
  3-dehydroquinate = 3-dehydroshikimate + H2O [RHEA:21096]
Step 5 of 7: shikimate kinase (EC 2.7.1.71). Genes: aroK (FC093_13425, A0A4U3KYK7)
  shikimate + ATP = 3-phosphoshikimate + ADP + H(+) [RHEA:13121]
Step 6 of 7: 3-phosphoshikimate 1-carboxyvinyltransferase (EC 2.5.1.19). Genes: aroA (FC093_21350, A0A4U3KTT6)
  3-phosphoshikimate + phosphoenolpyruvate = 5-O-(1-carboxyvinyl)-3-phosphoshikimate + phosphate [RHEA:21256]
Step 7 of 7: chorismate synthase (EC 4.2.3.5). Genes: aroC (FC093_21355, A0A4U3KR87)
  5-O-(1-carboxyvinyl)-3-phosphoshikimate = chorismate + phosphate [RHEA:21020]

Pathway: chorismate biosynthesis (metabolic intermediate biosynthesis) in Ilyomonas limi.
